Organism: Paraburkholderia antibiotica. Proteins placed by automatic annotation (unreviewed entries).

Sub-pathway: D-alanine from L-alanine
Step 1 of 1: alanine racemase (EC 5.1.1.1). Genes: alr (HHL14_03770, A0A7X9ZVI8)
  L-alanine = D-alanine [RHEA:20249]

Pathway: D-alanine biosynthesis (amino-acid biosynthesis) in Paraburkholderia antibiotica.
